Organism: Capsicum annuum
Source: MapMan bin assignment (PLAZA 5.0)

Genes assigned to this bin (3):
- CAN.G775.7
- CAN.G606.64
- CAN.G16.13

MapMan bin: Chromatin organisation > post-translational histone modification > histone lysine methylation > class-I histone methyltransferase activities > PRC2 histone methylation complex > associated protein factors > PRC2-recruiting factor (TRB)
Identifier: 12.3.3.2.1.2.1
Parent bin: Chromatin organisation > post-translational histone modification > histone lysine methylation > class-I histone methyltransferase activities > PRC2 histone methylation complex > associated protein factors
